Amino acids and related molecules in Facklamia miroungae ATCC BAA 466
Subsystem of EMBL GEMs Facklamia miroungae ATCC BAA 466, a genome-scale metabolic model of Facklamia miroungae ATCC BAA 466. It holds 6 reactions and 2 genes.
The model file names no subsystems; reactions are grouped by the subsystem or pathway that their identifiers have in BiGG, VMH, KEGG or MetaCyc, so a group may be only a fragment of its pathway.

1. Ornithine transacetylase (ORNTAC_1), EC 2.3.1.35
   N2-Acetyl-L-ornithine + L-Glutamate <=> N-Acetyl-L-glutamate + L Ornithine  (cytosol)

2. Ornithine carbamoyltransferase (OCBT_1), EC 2.1.3.3
   Carbamoyl phosphate + L Ornithine <=> L-Citrulline + H+ + Phosphate  (cytosol)

3. L methionine R oxide reductase  trdrd (METSR_R1)
   Reduced thioredoxin + L methionine R oxide => H2O + L-Methionine + Oxidized thioredoxin  (cytosol)
   Genes: WP_090289947.1

4. L methionine R oxide  H2O2 (METSR_R2)
   Hydrogen peroxide + L-Methionine => H2O + L methionine R oxide  (cytosol)
   Genes: WP_090289947.1

5. L methionine S oxide reductase  H2O2 (METSR_S2)
   Hydrogen peroxide + L-Methionine => H2O + L Methionine S oxide  (cytosol)
   Genes: WP_090289888.1

6. L methionine S oxide reductase  trdrd (METSR_S1), EC 1.8.4.13, 1.8.4.14
   Reduced thioredoxin + L Methionine S oxide => H2O + L-Methionine + Oxidized thioredoxin  (cytosol)
   Genes: WP_090289888.1

Genes: WP_090289947.1, WP_090289888.1